LPS core biosynthesis in Tepidicella xavieri

Class: Bacterial outer membrane biogenesis. Proteins placed by automatic annotation (unreviewed entries).

Member: lipid IVA 3-deoxy-D-manno-octulosonic acid transferase (EC 2.4.99.12). Genes: DFR43_104210 (A0A4R6UDY9)
  lipid IVA (E. coli) + CMP-3-deoxy-beta-D-manno-octulosonate = alpha-Kdo-(2->6)-lipid IVA (E. coli) + CMP + H(+) [RHEA:28066]
